A KEGG organism pathway
Organism: Micromonospora endophytica (Prokaryotes > Bacteria > Actinomycetota > Micromonospora)
Genes are placed on KEGG's reference pathway by orthology. The organism may not use every step.
Only part of this genome's gene assignments is listed here.

[Reaction sequence 1 (genes listed for only part of it)]
1) GTP => Formamidopyrimidine nucleoside triphosphate. GTP + H2O <=> Formamidopyrimidine nucleoside triphosphate (R00428, EC 3.5.4.16). Catalysed by GTP cyclohydrolase IA: Jiend_32480.
2) Formamidopyrimidine nucleoside triphosphate => 2,5-Diaminopyrimidine nucleoside triphosphate. Formamidopyrimidine nucleoside triphosphate + H2O <=> 2,5-Diaminopyrimidine nucleoside triphosphate + Formate (R05046, EC 3.5.4.16). Catalysed by GTP cyclohydrolase IA: Jiend_32480.
3) 2,5-Diaminopyrimidine nucleoside triphosphate <=> 2,5-Diamino-6-(5'-triphosphoryl-3',4'-trihydroxy-2'-oxopentyl)-amino-4-oxopyrimidine (R05048, EC 3.5.4.16). Catalysed by GTP cyclohydrolase IA: Jiend_32480.
4) 2,5-Diamino-6-(5'-triphosphoryl-3',4'-trihydroxy-2'-oxopentyl)-amino-4-oxopyrimidine => 7,8-Dihydroneopterin 3'-triphosphate. 7,8-Dihydroneopterin 3'-triphosphate + H2O <=> 2,5-Diamino-6-(5'-triphosphoryl-3',4'-trihydroxy-2'-oxopentyl)-amino-4-oxopyrimidine (R04639, EC 3.5.4.16). Catalysed by GTP cyclohydrolase IA: Jiend_32480.
5) 7,8-Dihydroneopterin 3'-triphosphate => Dihydroneopterin phosphate. Reaction R04638.
6) Dihydroneopterin phosphate => 7,8-Dihydroneopterin. Reaction R04621.
* Alternative to steps 5-6: 7,8-Dihydroneopterin 3'-triphosphate => 7,8-Dihydroneopterin. 7,8-Dihydroneopterin 3'-triphosphate + 3 H2O <=> 7,8-Dihydroneopterin + 3 Orthophosphate (R04620, EC 3.1.3.1). Catalysed by alkaline phosphatase D: phoD (Jiend_43860).
7) 7,8-Dihydroneopterin => 6-(Hydroxymethyl)-7,8-dihydropterin. 7,8-Dihydroneopterin <=> Glycolaldehyde + 6-(Hydroxymethyl)-7,8-dihydropterin (R03504, EC 4.1.2.25). Catalysed by 7,8-dihydroneopterin aldolase/epimerase/oxygenase: folB (Jiend_32610).
8) 6-(Hydroxymethyl)-7,8-dihydropterin => 6-Hydroxymethyl-7,8-dihydropterin diphosphate. ATP + 6-(Hydroxymethyl)-7,8-dihydropterin <=> AMP + 6-Hydroxymethyl-7,8-dihydropterin diphosphate (R03503, EC 2.7.6.3). Catalysed by 2-amino-4-hydroxy-6-hydroxymethyldihydropteridine diphosphokinase: folK (Jiend_32620).
9) From the product of step 7: 6-(Hydroxymethyl)-7,8-dihydropterin => Dihydropteroate. 6-(Hydroxymethyl)-7,8-dihydropterin + 4-Aminobenzoate <=> Dihydropteroate + H2O (R03066, EC 2.5.1.15). Catalysed by dihydropteroate synthase: Jiend_21850, folP (Jiend_32600).
10) From the product of step 8: 6-Hydroxymethyl-7,8-dihydropterin diphosphate => Dihydropteroate. 6-Hydroxymethyl-7,8-dihydropterin diphosphate + 4-Aminobenzoate <=> Diphosphate + Dihydropteroate (R03067, EC 2.5.1.15). Catalysed by dihydropteroate synthase: Jiend_21850, folP.
11) Dihydropteroate => Dihydrofolate. ATP + Dihydropteroate + L-Glutamate <=> ADP + Orthophosphate + Dihydrofolate (R02237, EC 6.3.2.12, 6.3.2.17). Catalysed by dihydrofolate synthase / folylpolyglutamate synthase: Jiend_41660.
12) Dihydrofolate <=> Tetrahydrofolate. Reaction R00936 or R00939.

[Reaction sequence 2 (genes listed for only part of it)]
1) GTP => (8S)-3',8-Cyclo-7,8-dihydroguanosine 5'-triphosphate. GTP + S-Adenosyl-L-methionine + Reduced acceptor <=> (8S)-3',8-Cyclo-7,8-dihydroguanosine 5'-triphosphate + 5'-Deoxyadenosine + L-Methionine + Acceptor (R09394, EC 4.1.99.22). Catalysed by GTP 3',8-cyclase: moaA (Jiend_29060).
2) (8S)-3',8-Cyclo-7,8-dihydroguanosine 5'-triphosphate => Precursor Z. (8S)-3',8-Cyclo-7,8-dihydroguanosine 5'-triphosphate + H2O <=> Precursor Z + Diphosphate (R11372, EC 4.6.1.17). Catalysed by cyclic pyranopterin monophosphate synthase: moaC (Jiend_28930).
3) Precursor Z => Molybdopterin. Precursor Z + 2 Thiocarboxy-[sulfur-carrier protein] <=> Molybdopterin + 2 Sulfur-carrier protein (R09395, EC 2.8.1.12). Catalysed by molybdopterin synthase catalytic subunit: moaE (Jiend_28960).
4) Molybdopterin => Adenylated molybdopterin. Reaction R09726.
5) Adenylated molybdopterin => Molybdoenzyme molybdenum cofactor. Adenylated molybdopterin + Molybdate <=> Molybdoenzyme molybdenum cofactor + AMP + H2O (R09735, EC 2.10.1.1). Catalysed by molybdopterin molybdotransferase: moeA (Jiend_21340), Jiend_28950.

[Further reactions]
* GTP => 2,5-Diamino-6-(5-phospho-D-ribosylamino)pyrimidin-4(3H)-one. GTP + 4 H2O <=> Formate + 2,5-Diamino-6-(5-phospho-D-ribosylamino)pyrimidin-4(3H)-one + 2 Orthophosphate (R00425, EC 3.5.4.25). Catalysed by GTP cyclohydrolase II: ribA_2 (Jiend_59530); 3,4-dihydroxy 2-butanone 4-phosphate synthase / GTP cyclohydrolase II: ribA_1 (Jiend_05680).
* 7,8-Dihydroneopterin => 7,8-Dihydroxanthopterin. 7,8-Dihydroneopterin + Oxygen <=> 7,8-Dihydroxanthopterin + Formate + Glycolaldehyde (R11037, EC 1.13.11.81). Catalysed by 7,8-dihydroneopterin aldolase/epimerase/oxygenase: folB.
* 7,8-Dihydroneopterin <=> 7,8-Dihydromonapterin (R11073, EC 5.1.99.8). Catalysed by 7,8-dihydroneopterin aldolase/epimerase/oxygenase: folB.
* Tetrahydrofolate <=> THF-L-glutamate. ATP + Tetrahydrofolate + L-Glutamate <=> ADP + Orthophosphate + THF-L-glutamate (R00942, EC 6.3.2.17). Catalysed by dihydrofolate synthase / folylpolyglutamate synthase: Jiend_41660.
* 4a-Hydroxytetrahydrobiopterin => Dihydrobiopterin. 4a-Hydroxytetrahydrobiopterin <=> Dihydrobiopterin + H2O (R04734, EC 4.2.1.96). Catalysed by 4a-hydroxytetrahydrobiopterin dehydratase: Jiend_37810, phhB (Jiend_38990).
* Chorismate => 4-Amino-4-deoxychorismate. Chorismate + L-Glutamine <=> 4-Amino-4-deoxychorismate + L-Glutamate (R01716, EC 2.6.1.85). Catalysed by para-aminobenzoate synthetase component II: Jiend_27730; para-aminobenzoate synthetase component I: Jiend_60600.
* 4-Amino-4-deoxychorismate => 4-Aminobenzoate. 4-Amino-4-deoxychorismate <=> 4-Aminobenzoate + Pyruvate (R05553, EC 4.1.3.38). Catalysed by 4-amino-4-deoxychorismate lyase: Jiend_34160.
* THF-polyglutamate <=> THF-polyglutamate. ATP + THF-polyglutamate(n) + L-Glutamate <=> ADP + Orthophosphate + THF-polyglutamate(n+1) (R04241, EC 6.3.2.17). Catalysed by dihydrofolate synthase / folylpolyglutamate synthase: Jiend_41660.

Name of this pathway: Folate biosynthesis - Micromonospora endophytica
KEGG pathway meno00790
Class: Metabolism > Metabolism of cofactors and vitamins
